MapMan bin: Cell division > cytokinesis > phragmoplast microtubule organization > microtubule-based motor protein (Kinesin-10)
Species: Oryza sativa Japonica Group
Database: MapMan bin assignment (MapMan store resource 541)
Identifier: 13.4.3.4
Parent bin: Cell division > cytokinesis > phragmoplast microtubule organization

Genes assigned to this bin (1):
- LOC4331094 (kinesin-like protein KIN-10A)
